Organism: Pseudodesulfovibrio alkaliphilus. Proteins placed by automatic annotation (unreviewed entries).

Member: acyl phosphate:glycerol-3-phosphate acyltransferase (EC 2.3.1.275). Genes: plsY (GKC30_10370, A0A7K1KPL9)
  an acyl phosphate + sn-glycerol 3-phosphate = a 1-acyl-sn-glycero-3-phosphate + phosphate [RHEA:34075]
Member: phosphate acyltransferase (EC 2.3.1.274). Genes: plsX (GKC30_02675, A0A7K1KKE3)
  a fatty acyl-[ACP] + phosphate = an acyl phosphate + holo-[ACP] [RHEA:42292]

Pathway: phospholipid metabolism (lipid metabolism) in Pseudodesulfovibrio alkaliphilus.
